Organism: Sphingobium psychrophilum. Proteins placed by automatic annotation (unreviewed entries).

Member: 4-hydroxybenzoate polyprenyltransferase (EC 2.5.1.39). Genes: ubiA (HHL08_10900, A0A7X9WVG8)
  all-trans-octaprenyl diphosphate + 4-hydroxybenzoate = 4-hydroxy-3-(all-trans-octaprenyl)benzoate + diphosphate [RHEA:27782]
Member: 2-methoxy-6-polyprenyl-1,4-benzoquinol methylase (EC 2.1.1.201); demethylmenaquinone methyltransferase (EC 2.1.1.163). Genes: ubiE (HHL08_01485, A0A7X9ZS56)
  a 2-methoxy-6-(all-trans-polyprenyl)benzene-1,4-diol + S-adenosyl-L-methionine = a 5-methoxy-2-methyl-3-(all-trans-polyprenyl)benzene-1,4-diol + S-adenosyl-L-homocysteine + H(+) [RHEA:28286]
  a 2-demethylmenaquinol + S-adenosyl-L-methionine = a menaquinol + S-adenosyl-L-homocysteine + H(+) [RHEA:42640]
Member: 3-demethylubiquinol 3-O-methyltransferase (EC 2.1.1.64); 2-polyprenyl-6-hydroxyphenol methylase (EC 2.1.1.222). Genes: ubiG (HHL08_02025, A0A7X9WS62)
  a 3-demethylubiquinol + S-adenosyl-L-methionine = a ubiquinol + S-adenosyl-L-homocysteine + H(+) [RHEA:44380]
  a 3-(all-trans-polyprenyl)benzene-1,2-diol + S-adenosyl-L-methionine = a 2-methoxy-6-(all-trans-polyprenyl)phenol + S-adenosyl-L-homocysteine + H(+) [RHEA:31411]
Member: 3-demethoxyubiquinol 3-hydroxylase (EC 1.14.99.60). Genes: coq7 (HHL08_12950, A0A7X9WW94)
  a 5-methoxy-2-methyl-3-(all-trans-polyprenyl)benzene-1,4-diol + AH2 + O2 = a 3-demethylubiquinol + A + H2O [RHEA:50908]
Other members. Genes: HHL08_13090 (A0A7X9WWA1), ubiB (HHL08_01480, A0A7X9ZQD0)

Pathway: ubiquinone biosynthesis (cofactor biosynthesis) in Sphingobium psychrophilum.
